# Glycosaminoglycan biosynthesis - heparan sulfate / heparin - Alligator sinensis (Chinese alligator)
KEGG pathway asn00534
Organism: Alligator sinensis (Chinese alligator) (Eukaryotes > Animals > Reptiles > Crocodylia)
Derived from the reference map by orthology, which does not show that the pathway is active here.
Class: Metabolism > Glycan biosynthesis and metabolism

Heparan sulfate (HS) and heparin (Hep) are glycosaminoglycans with repeating disaccharide units that consist of alternating residues of alpha-D-glucosamine (GlcN) and uronic acid, the latter being either beta-D-glucuronic acid (GlcA) or alpha-L-iduronic acid (IdoA). In these sugar residues, sulfation modification may be performed at various positions. Structural studies show that Hep possesses a higher degree of sulfation than HS. The biosynthesis of HS/Hep occurs with the addition of the first GlcNAc residue by EXTL3 glycosyltransferase after completion of tetrasaccharide linkage region attached to serine residue of a core protein. The chain polymeraization is then catalyzed by EXT1 and EXT2 transferases. As the chain polymerizes, HS/Hep undergoes a series of modification reactions including N-deacetylation, N-sulfation, epimerization, and subsequently O-sulfation. As final products of biosynthesis, HS is present in the form of hepran sulfate proteoglycan (HSPG) whereas Hep exists as a sugar chain without a core protein. The proteoglycan families with HS, as well as CS (chondroitin sulfate), DS (dermatan sulfate), and KS (keratan sulfate), are composed of two main types depending on the subcellular locations: cell membrane and extracellular matrix. HS/Hep has been shown to bind to a variety of molecules, such as growth factors, chemokines, morphogens, and extracellular matrix components.

## Glycosaminoglycan biosynthesis, linkage tetrasaccharide (module M00057, complete in this genome)
Step 1: [Protein]-L-serine => (Xyl)1 (Ser)1. UDP-D-xylose + [Protein]-L-serine <=> UDP + G00154 (R05925, EC 2.4.2.26). Catalysed by protein xylosyltransferase: XYLT1 (102382672), XYLT2 (102369712).
Step 2: (Xyl)1 (Ser)1 => (Gal)1 (Xyl)1 (Ser)1. UDP-D-galactose + G00154 <=> UDP + G00155 (R05926, EC 2.4.1.133). Catalysed by xylosylprotein 4-beta-galactosyltransferase: B4GALT7 (112547986).
Step 3: (Gal)1 (Xyl)1 (Ser)1 => (Gal)2 (Xyl)1 (Ser)1. UDP-D-galactose + G00155 <=> UDP + G00156 (R05927, EC 2.4.1.134). Catalysed by galactosylxylosylprotein 3-beta-galactosyltransferase: B3GALT6 (102373206).
Step 4: (Gal)2 (Xyl)1 (Ser)1 => (Gal)2 (GlcA)1 (Xyl)1 (Ser)1. UDP-D-glucuronate + G00156 <=> UDP + G00157 (R05928, EC 2.4.1.135). Catalysed by galactosylgalactosylxylosylprotein 3-beta-glucuronosyltransferase 3: B3GAT3 (102375316).

## Glycosaminoglycan biosynthesis, heparan sulfate backbone (module M00059, complete in this genome)
Step 1: (Gal)2 (GlcA)1 (Xyl)1 (Ser)1 => (Gal)2 (GlcA)1 (GlcNAc)1 (Xyl)1 (Ser)1. UDP-N-acetyl-D-glucosamine + G00157 <=> UDP + G00162 (R05930, EC 2.4.1.223). Catalysed by alpha-1,4-N-acetylglucosaminyltransferase EXTL2: EXTL2 (102388723); alpha-1,4-N-acetylglucosaminyltransferase EXTL3: EXTL3 (102377426).
Step 2: (Gal)2 (GlcA)1 (GlcNAc)1 (Xyl)1 (Ser)1 => (Gal)2 (GlcA)2 (GlcNAc)1 (Xyl)1 (Ser)1. UDP-D-glucuronate + G00162 <=> UDP + G00163 (R05935, EC 2.4.1.225). Catalysed by glucuronyl/N-acetylglucosaminyl transferase EXT1: EXTL1 (102376854), EXT1 (102370729); glucuronyl/N-acetylglucosaminyl transferase EXT2: EXT2 (102379048).
Step 3: (Gal)2 (GlcA)2 (GlcNAc)1 (Xyl)1 (Ser)1 => (Gal)2 (GlcA)2 (GlcNAc)2 (Xyl)1 (Ser)1. UDP-N-acetyl-D-glucosamine + G00163 <=> UDP + G00164 (R05936, EC 2.4.1.224). Catalysed by alpha-1,4-N-acetylglucosaminyltransferase EXTL3: EXTL3.

## Further reactions
  G00164 + UDP-D-glucuronate <=> G00165 + UDP (R10138, EC 2.4.1.225). Catalysed by glucuronyl/N-acetylglucosaminyl transferase EXT1: EXTL1, EXT1; glucuronyl/N-acetylglucosaminyl transferase EXT2: EXT2.
  G00165 + UDP-N-acetyl-D-glucosamine <=> G13062 + UDP (R10139, EC 2.4.1.224). Catalysed by glucuronyl/N-acetylglucosaminyl transferase EXT1: EXTL1, EXT1; glucuronyl/N-acetylglucosaminyl transferase EXT2: EXT2.

## Other genes on the map
  NDST1 (102370869): bifunctional heparan sulfate N-deacetylase/N-sulfotransferase 1 [K02576; EC 3.5.1.-, 2.8.2.8]
  NDST2 (102376164): bifunctional heparan sulfate N-deacetylase/N-sulfotransferase 2 isoform X1 [K02577; EC 3.5.1.-, 2.8.2.8]
  102382619: bifunctional heparan sulfate N-deacetylase/N-sulfotransferase 3 [K02578; EC 3.5.1.-, 2.8.2.8]
  102382193: bifunctional heparan sulfate N-deacetylase/N-sulfotransferase 4 [K02579; EC 3.5.1.-, 2.8.2.8]
  GLCE (102386367): D-glucuronyl C5-epimerase isoform X2 [K01793; EC 5.1.3.17]
  HS2ST1 (102385464): heparan sulfate 2-O-sulfotransferase 1 [K02513; EC 2.8.2.-]
  HS6ST1 (102382272): LOW QUALITY PROTEIN: heparan-sulfate 6-O-sulfotransferase 1 [K02514; EC 2.8.2.-]
  102369474: heparan-sulfate 6-O-sulfotransferase 2 [K08102; EC 2.8.2.-]
  102376978: heparan-sulfate 6-O-sulfotransferase 2-like [K08102; EC 2.8.2.-]
  102384630: heparan-sulfate 6-O-sulfotransferase 3 [K08103; EC 2.8.2.-]
  HS3ST1 (102376753): heparan sulfate glucosamine 3-O-sulfotransferase 1 isoform X2 [K01024; EC 2.8.2.23]
  102385617: heparan sulfate glucosamine 3-O-sulfotransferase 1-like [K01024; EC 2.8.2.23]
  102371657: heparan sulfate glucosamine 3-O-sulfotransferase 2 [K07808; EC 2.8.2.29]
  102383239: heparan sulfate glucosamine 3-O-sulfotransferase 3B1-like [K07809; EC 2.8.2.30]
  102370656: heparan sulfate glucosamine 3-O-sulfotransferase 3B1 [K07809; EC 2.8.2.30]
  HS3ST5 (102378310): heparan sulfate glucosamine 3-O-sulfotransferase 5 [K08104; EC 2.8.2.23]

## Compounds on the reference map, across all species
Acetate; 3'-Phosphoadenylyl sulfate; Adenosine 3',5'-bisphosphate; [Protein]-L-serine; (Xyl)1 (Ser)1; (Gal)1 (Xyl)1 (Ser)1; (Gal)2 (Xyl)1 (Ser)1; (Gal)2 (GlcA)1 (Xyl)1 (Ser)1; (Gal)2 (GlcA)1 (GlcNAc)1 (Xyl)1 (Ser)1; (Gal)2 (GlcA)2 (GlcNAc)1 (Xyl)1 (Ser)1; (Gal)2 (GlcA)2 (GlcNAc)2 (Xyl)1 (Ser)1

## Modules complete in this genome
  Glycosaminoglycan biosynthesis, linkage tetrasaccharide (M00057)
  Glycosaminoglycan biosynthesis, heparan sulfate backbone (M00059)

## Related pathways
  Glycosaminoglycan degradation
